Clusters of the STRING functional association network
Organism: Lactuca sativa

Polyphenol oxidase middle domain, and Betalain biosynthesis: LSAT_5X71661, LSAT_9X102161, LSAT_0X6400, LSAT_9X102021, LSAT_8X99761, LSAT_4X140101, LSAT_4X140200, LSAT_2X43561, LSAT_9X1560, LSAT_4X162180, LSAT_9X97761, LSAT_5X181020, LSAT_5X119940, LSAT_4X54680, LSAT_4X54301, LSAT_4X54780, LSAT_4X4581, LSAT_4X75461, LSAT_9X102220, LSAT_9X102320, LSAT_7X30341, LSAT_7X100781, LSAT_7X101100, LSAT_7X100741
Polyphenol oxidase middle domain: LSAT_9X102161, LSAT_0X6400, LSAT_8X99761, LSAT_9X1560, LSAT_4X54680, LSAT_4X54301, LSAT_4X54780, LSAT_9X102220, LSAT_9X102320, LSAT_7X100781, LSAT_7X101100, LSAT_7X100741
Polyphenol oxidase middle domain: LSAT_9X102161, LSAT_0X6400, LSAT_4X54680, LSAT_9X102220, LSAT_7X100781
Betalain biosynthesis, and L-tryptophan aminotransferase activity: LSAT_4X140101, LSAT_4X140200, LSAT_4X162180, LSAT_5X181020, LSAT_4X4581, LSAT_4X75461, LSAT_7X30341
Polyamine biosynthetic process, and 1-aminocyclopropane-1-carboxylate oxidase activity: LSAT_4X112840, LSAT_9X66800, LSAT_5X145980, LSAT_7X14360, LSAT_5X148780, LSAT_2X135921, LSAT_4X67421, LSAT_3X8840, LSAT_8X76441, LSAT_1X62181, LSAT_6X14420, LSAT_6X14941, LSAT_3X45521, LSAT_8X111221, LSAT_3X87780, LSAT_6X110021, LSAT_6X110060, LSAT_5X123441, LSAT_4X35441, LSAT_2X86141, LSAT_1X19901, LSAT_1X59241, LSAT_3X133680, LSAT_3X95801, LSAT_8X158360, LSAT_4X158301, LSAT_9X105960, LSAT_3X44201, LSAT_4X7021, LSAT_9X52001, LSAT_6X5680, LSAT_2X80541, LSAT_3X117240, LSAT_8X5021, LSAT_3X136581, LSAT_7X37541, LSAT_5X119361, Ls-ACO3, ACS2
Mixed, incl. Polyamine biosynthesis, and 1-aminocyclopropane-1-carboxylate metabolic process: LSAT_5X145980, LSAT_7X14360, LSAT_2X135921, LSAT_3X8840, LSAT_1X62181, LSAT_6X14420, LSAT_6X14941, LSAT_3X45521, LSAT_6X110021, LSAT_5X123441, LSAT_4X35441, LSAT_3X95801, LSAT_8X158360, LSAT_4X158301, LSAT_9X105960, LSAT_4X7021, LSAT_6X5680, LSAT_2X80541, LSAT_8X5021, LSAT_7X37541, ACS2
Polyamine biosynthesis, and Methylthioadenosine nucleosidase activity: LSAT_5X145980, LSAT_2X135921, LSAT_1X62181, LSAT_6X14420, LSAT_6X14941, LSAT_3X45521, LSAT_3X95801, LSAT_8X158360, LSAT_4X7021, LSAT_8X5021, ACS2
Polyamine biosynthesis: LSAT_6X14420, LSAT_6X14941, LSAT_3X95801, LSAT_8X158360, LSAT_4X7021, LSAT_8X5021
Methylthioadenosine nucleosidase activity, and Beta-eliminating lyase: LSAT_5X145980, LSAT_2X135921, LSAT_1X62181, LSAT_3X45521, ACS2
1-aminocyclopropane-1-carboxylate oxidase activity, and Aminotransferases, class-I, pyridoxal-phosphate-binding site: LSAT_3X8840, LSAT_5X123441, LSAT_4X35441, LSAT_9X105960, LSAT_6X5680
Putrescine metabolic process, and Spermine synthase activity: LSAT_4X112840, LSAT_9X66800, LSAT_5X148780, LSAT_8X111221, LSAT_3X87780, LSAT_1X19901, LSAT_1X59241, LSAT_3X133680, LSAT_3X117240, LSAT_3X136581, LSAT_5X119361
Spermine synthase activity, and Carbon-nitrogen hydrolase: LSAT_9X66800, LSAT_8X111221, LSAT_3X87780, LSAT_3X117240, LSAT_3X136581, LSAT_5X119361
Eukaryotic translation initiation factor SUI1, and Eukaryotic translation initiation factor 1A: LSAT_7X1560, LSAT_7X1500, LSAT_5X3900, LSAT_7X107961, LSAT_5X5920
Fatty acid beta-oxidation, and Leucine catabolic process: LSAT_5X72441, LSAT_7X65980, LSAT_3X67900, LSAT_7X86820, LSAT_7X88340, LSAT_5X190860, LSAT_5X141721, LSAT_1X85560, LSAT_5X156361, LSAT_4X54621, LSAT_5X58760, LSAT_4X1980, LSAT_2X5940, LSAT_5X98140, LSAT_2X33141, LSAT_2X40220, LSAT_1X63680, LSAT_8X153381, LSAT_4X125820, LSAT_6X63360, LSAT_7X42121, LSAT_3X111940, LSAT_6X18061, LSAT_4X141661, LSAT_1X21640, LSAT_4X92901, LSAT_8X166521, LSAT_3X4300, LSAT_5X122201, LSAT_6X79681, LSAT_3X21560, LSAT_4X28520, LSAT_4X28480, LSAT_7X54661, LSAT_5X84981, LSAT_5X84180, LSAT_1X41500, LSAT_5X128041, LSAT_8X77480, LSAT_6X112040, LSAT_8X101681, LSAT_6X76801, LSAT_5X103001, LSAT_5X60621, LSAT_6X93941, LSAT_1X10281, LSAT_5X179700, LSAT_7X96441, LSAT_7X97701, LSAT_6X12841, LSAT_2X97920, LSAT_2X97980, LSAT_1X77821, LSAT_6X96420, LSAT_7X34980, LSAT_5X186040, LSAT_7X12880
Fatty acid beta-oxidation, and Synthesis and degradation of ketone bodies: LSAT_5X72441, LSAT_7X65980, LSAT_3X67900, LSAT_7X88340, LSAT_5X190860, LSAT_5X141721, LSAT_1X85560, LSAT_5X156361, LSAT_4X54621, LSAT_5X58760, LSAT_4X1980, LSAT_2X5940, LSAT_5X98140, LSAT_2X33141, LSAT_2X40220, LSAT_1X63680, LSAT_8X153381, LSAT_4X125820, LSAT_6X63360, LSAT_7X42121, LSAT_3X111940, LSAT_6X18061, LSAT_4X141661, LSAT_1X21640, LSAT_4X92901, LSAT_8X166521, LSAT_3X4300, LSAT_5X122201, LSAT_6X79681, LSAT_3X21560, LSAT_4X28520, LSAT_4X28480, LSAT_7X54661, LSAT_5X84180, LSAT_1X41500, LSAT_5X128041, LSAT_8X77480, LSAT_6X112040, LSAT_8X101681, LSAT_6X76801, LSAT_5X103001, LSAT_6X93941, LSAT_1X10281, LSAT_5X179700, LSAT_7X96441, LSAT_7X97701, LSAT_6X12841, LSAT_1X77821, LSAT_6X96420, LSAT_7X34980, LSAT_7X12880
Fatty acid beta-oxidation, and Synthesis and degradation of ketone bodies: LSAT_3X67900, LSAT_7X88340, LSAT_5X190860, LSAT_5X141721, LSAT_5X156361, LSAT_4X1980, LSAT_2X5940, LSAT_2X33141, LSAT_1X63680, LSAT_8X153381, LSAT_4X125820, LSAT_6X63360, LSAT_7X42121, LSAT_3X111940, LSAT_6X18061, LSAT_4X141661, LSAT_1X21640, LSAT_3X4300, LSAT_5X122201, LSAT_6X79681, LSAT_3X21560, LSAT_4X28520, LSAT_4X28480, LSAT_5X84180, LSAT_1X41500, LSAT_5X128041, LSAT_6X112040, LSAT_8X101681, LSAT_5X103001, LSAT_6X93941, LSAT_1X10281, LSAT_5X179700, LSAT_7X96441, LSAT_7X97701, LSAT_6X12841, LSAT_6X96420, LSAT_7X12880
Synthesis and degradation of ketone bodies, and Enoyl-CoA hydratase/isomerase: LSAT_5X190860, LSAT_5X156361, LSAT_2X33141, LSAT_6X63360, LSAT_7X42121, LSAT_3X111940, LSAT_6X18061, LSAT_4X141661, LSAT_3X4300, LSAT_5X122201, LSAT_3X21560, LSAT_4X28520, LSAT_1X41500, LSAT_5X128041, LSAT_8X101681, LSAT_5X103001, LSAT_6X93941, LSAT_5X179700, LSAT_7X96441, LSAT_7X97701, LSAT_6X12841, LSAT_6X96420, LSAT_7X12880
3-hydroxyacyl-CoA dehydrogenase, NAD binding, and acyl-CoA oxidase activity: LSAT_5X190860, LSAT_7X42121, LSAT_6X18061, LSAT_4X141661, LSAT_5X122201, LSAT_3X21560, LSAT_4X28520, LSAT_1X41500, LSAT_5X128041, LSAT_8X101681, LSAT_5X103001, LSAT_7X96441, LSAT_7X97701, LSAT_6X96420, LSAT_7X12880
Mixed, incl. Fatty acid beta-oxidation using acyl-CoA oxidase, and long-chain-enoyl-CoA hydratase activity: LSAT_5X190860, LSAT_6X18061, LSAT_4X141661, LSAT_5X122201, LSAT_3X21560, LSAT_4X28520, LSAT_1X41500, LSAT_5X103001, LSAT_6X96420, LSAT_7X12880
Acyl-CoA oxidase, and Aminoglycoside phosphotransferase: LSAT_6X18061, LSAT_4X141661, LSAT_3X21560, LSAT_1X41500, LSAT_5X103001
Synthesis and degradation of ketone bodies, and Thiolase, N-terminal domain: LSAT_5X156361, LSAT_6X63360, LSAT_3X111940, LSAT_3X4300, LSAT_5X179700, LSAT_6X12841
Mixed, incl. Beta-oxidation of pristanoyl-CoA, and Peroxisome matrix targeting signal-1 binding: LSAT_3X67900, LSAT_7X88340, LSAT_5X141721, LSAT_4X1980, LSAT_2X5940, LSAT_1X63680, LSAT_8X153381, LSAT_4X125820, LSAT_1X21640, LSAT_6X79681, LSAT_4X28480, LSAT_6X112040, LSAT_1X10281
Mixed, incl. Beta-oxidation of pristanoyl-CoA, and MaoC-like dehydratase domain: LSAT_5X141721, LSAT_1X63680, LSAT_8X153381, LSAT_1X21640, LSAT_6X112040, LSAT_1X10281
Peroxisome matrix targeting signal-1 binding, and Beta-oxidation of pristanoyl-CoA: LSAT_3X67900, LSAT_4X1980, LSAT_2X5940, LSAT_4X125820, LSAT_6X79681, LSAT_4X28480
Mixed, incl. Electron transfer flavoprotein domain, and Protein EARLY FLOWERING 4: LSAT_5X72441, LSAT_7X65980, LSAT_1X85560, LSAT_4X54621, LSAT_5X58760, LSAT_5X98140, LSAT_2X40220, LSAT_4X92901, LSAT_8X166521, LSAT_6X76801, LSAT_1X77821, LSAT_7X34980
Mixed, incl. Electron transfer flavoprotein domain, and fatty-acyl-CoA catabolic process: LSAT_5X72441, LSAT_7X65980, LSAT_4X54621, LSAT_5X98140, LSAT_8X166521, LSAT_1X77821, LSAT_7X34980
Isovaleryl-CoA dehydrogenase, and methylcrotonoyl-CoA carboxylase activity: LSAT_7X86820, LSAT_5X60621, LSAT_2X97920, LSAT_2X97980, LSAT_5X186040
Mixed, incl. Acyl-CoA oxidase, and Free fatty acids regulate insulin secretion: LSAT_2X77700, LSAT_4X34540, LSAT_3X4961, LSAT_3X23340, LSAT_4X28500
Mixed, incl. Alanine dehydrogenase/PNT, C-terminal domain, and Betaine-aldehyde dehydrogenase activity: LSAT_4X112000, LSAT_2X69640, LSAT_2X104120, LSAT_2X105441, LSAT_3X63081, LSAT_4X68980
1,4-dihydroxy-2-naphthoyl-CoA thioesterase activity, and Menaquinone metabolic process: LSAT_8X154721, LSAT_7X27381, LSAT_7X43920, LSAT_7X44120, LSAT_7X43980
Valine catabolic process, and Acetate metabolic process: LSAT_3X129500, LSAT_3X105260, LSAT_6X25081, LSAT_5X145040, LSAT_5X159560, LSAT_5X105260, LSAT_6X47421, LSAT_8X108681, LSAT_2X67580, LSAT_1X43980, LSAT_5X110441, LSAT_8X159361, LSAT_7X83520, LSAT_4X103101, LSAT_2X95161
Methylmalonate-semialdehyde dehydrogenase, and 3-hydroxyisobutyrate dehydrogenase activity: LSAT_5X145040, LSAT_5X105260, LSAT_2X67580, LSAT_5X110441, LSAT_7X83520
Acetate metabolic process, and AMP-binding: LSAT_3X105260, LSAT_6X25081, LSAT_6X47421, LSAT_1X43980, LSAT_4X103101, LSAT_2X95161
Biotin transport and metabolism, and Ribulose-1,5-bisphosphate carboxylase small subunit: LSAT_8X107920, LSAT_1X45680, LSAT_7X14980, LSAT_6X82400, LSAT_3X109140, LSAT_2X70541, LSAT_9X11781, LSAT_9X11801, LSAT_7X52901, LSAT_1X128061, LSAT_5X38561, LSAT_4X153980, LSAT_9X98941, LSAT_3X63181, LSAT_1X41141, LSAT_4X147641, LSAT_2X79581, LSAT_2X79501, LSAT_2X79481, LSAT_3X110220, LSAT_4X119660, LSAT_3X85740, LSAT_4X69500, LSAT_7X98341, LSAT_8X44620, LSAT_8X44640, LSAT_3X130301, LSAT_4X31161
Biotin transport and metabolism, and Biotin carboxylase activity: LSAT_8X107920, LSAT_1X45680, LSAT_7X14980, LSAT_6X82400, LSAT_9X11801, LSAT_7X52901, LSAT_1X128061, LSAT_5X38561, LSAT_9X98941, LSAT_3X63181, LSAT_1X41141, LSAT_4X147641, LSAT_4X119660, LSAT_4X69500, LSAT_8X44640
RuBisCO, and Biotin carboxylase activity: LSAT_7X14980, LSAT_6X82400, LSAT_9X11801, LSAT_7X52901, LSAT_1X128061, LSAT_4X147641, LSAT_4X119660, LSAT_8X44640
Biotin-protein ligase activity, and Carbamoyl-phosphate synthase L chain, ATP binding domain: LSAT_8X107920, LSAT_5X38561, LSAT_3X63181, LSAT_1X41141, LSAT_4X69500
Eukaryotic translation initiation factor 4F complex, and ISG15 antiviral mechanism: LSAT_5X143121, LSAT_7X50141, LSAT_7X50120, LSAT_9X11301, LSAT_7X26440, LSAT_5X89460, LSAT_1X5080, LSAT_1X83640, LSAT_8X86161, LSAT_4X27581, LSAT_7X64360, LSAT_6X68620, LSAT_7X34541, LSAT_7X34581, LSAT_4X38241, eIF(iso)4E
Ribulose bisphosphate carboxylase, large subunit, C-terminal, and Ribulose-1,5-bisphosphate carboxylase small subunit: LSAT_3X109140, LSAT_2X70541, LSAT_9X11781, LSAT_4X153980, LSAT_2X79581, LSAT_2X79501, LSAT_2X79481, LSAT_3X85740, LSAT_7X98341, LSAT_8X44620, LSAT_3X130301, LSAT_4X31161
Ribulose-1,5-bisphosphate carboxylase small subunit, and Ribulose-bisphosphate carboxylase activity: LSAT_9X11781, LSAT_4X153980, LSAT_2X79481, LSAT_3X85740, LSAT_3X130301, LSAT_4X31161
